One subsystem of EMBL GEMs Legionella adelaidensis 1762 AUS E, a genome-scale metabolic model of Legionella adelaidensis 1762 AUS E: 11 reactions and 14 genes.
The model file names no subsystems; reactions are grouped by the subsystem or pathway that their identifiers have in BiGG, VMH, KEGG or MetaCyc, so a group may be only a fragment of its pathway.

- CoA + S Succinyldihydrolipoamide -> Succinyl-CoA + Dihydrolipoamide in the cytosol. Oxoglutarate dehydrogenase (dihydrolipoamide S-succinyltransferase) (EC 2.3.1.61), encoded by WP_058462128.1.
- ATP + CoA + Succinate <-> ADP + Phosphate + Succinyl-CoA in the cytosol. Succinyl-CoA synthetase (ADP-forming) (EC 6.2.1.5), encoded by WP_058462126.1 and WP_058462127.1.
- Fumarate + H2O <-> L-Malate in the cytosol. Fumarase (EC 4.2.1.2), encoded by WP_058462433.1.
- L-Malate + NAD+ <-> H+ + NADH + Oxaloacetate in the cytosol. Malate dehydrogenase (EC 1.1.1.37), encoded by WP_058461136.1.
- Acetyl-CoA + H2O + Oxaloacetate -> Citrate + CoA + H+ in the cytosol. Citrate synthase (EC 2.3.3.3), encoded by WP_058462378.1.
- Citrate <-> Isocitrate in the cytosol. Aconitase (EC 4.2.1.3), encoded by WP_058462611.1.
- Cis-Aconitate + H2O <-> Isocitrate in the cytosol. Aconitase (half-reaction B, Isocitrate hydro-lyase) (EC 4.2.1.3), encoded by WP_058462611.1.
- Isocitrate + NADP+ <-> 2-Oxoglutarate + CO2 + NADPH in the cytosol. Isocitrate dehydrogenase (NADP) (EC 1.1.1.42), encoded by WP_058461724.1.
- 2-Oxoglutarate + CoA + NAD+ -> CO2 + NADH + Succinyl-CoA in the cytosol. 2-Oxogluterate dehydrogenase (EC 2.3.1.61), encoded by WP_058461839.1 and WP_058462128.1 and WP_058462129.1.
- Citrate <-> Cis-Aconitate + H2O in the cytosol. Aconitase (half-reaction A, Citrate hydro-lyase) (EC 4.2.1.3), encoded by WP_058462611.1.
- FADH2 + Fumarate -> FAD + Succinate in the cytosol. Succinate dehydrogenase (EC 1.3.5.1), encoded by WP_058462130.1 and WP_058462131.1 and WP_058462132.1 and WP_058462133.1.

Subsystem: Citric Acid Cycle